NHERF2
Organism: Homo sapiens

Predicted complexes listed under this subunit:
1. NHERF2, RIPOR3, SRPK3 [hu.MAP3]